MapMan bin: External stimuli response > pathogen > pattern-triggered immunity (PTI) network > bacterial elicitor response > protein kinase (BSK1)
Species: Vanilla planifolia
Database: MapMan bin assignment (PLAZA 5.0)
Identifier: 26.9.1.1.2
Parent bin: External stimuli response > pathogen > pattern-triggered immunity (PTI) network > bacterial elicitor response

Genes assigned to this bin (2):
- HPP92_001737
- HPP92_003506
